Transport reactions in Haemonchus contortus (part 14 of 18)
Subsystem of Haecon_GEMv08 (haecon-GEM), a genome-scale metabolic model of Haemonchus contortus. It holds 3898 reactions and 266 genes.

3020. Transport of 3-Hydroxy-Glutarate, Extracellular (MAR11517)
   3-Hydroxy-Glutarate [cytosol] → 3-Hydroxy-Glutarate [extracellular]
   Evidence: PMID 16573641, 18348873, 16111821
   Note: https://www.springer.com/gp/book/9789400957800

3021. Transport of Glutaconate, Mitochondrial (MAR11522)
   Glutaconate [mitochondria] → Glutaconate [cytosol]
   Evidence: PMID 15922108
   Note: https://www.springer.com/gp/book/9789400957800

3022. Transport of Glutaconate, Extracellular (MAR11523)
   Glutaconate [cytosol] → Glutaconate [extracellular]
   Evidence: PMID 15922108
   Note: https://www.springer.com/gp/book/9789400957800

3023. Transport of 3-Hydroxy-Isovalerate, Mitochondrial (MAR11526)
   3-Hydroxyisovaleric Acid [mitochondria] → 3-Hydroxyisovaleric Acid [cytosol]
   Evidence: PMID 4684367, 7116632
   Note: ISBN:9783642157196;https://www.springer.com/gp/book/9789400957800

3024. Transport of 3-Hydroxy-Isovalerate, Extracellular (MAR11527)
   3-Hydroxyisovaleric Acid [cytosol] → 3-Hydroxyisovaleric Acid [extracellular]
   Evidence: PMID 4684367, 7116632
   Note: ISBN:9783642157196;https://www.springer.com/gp/book/9789400957800

3025. Transport of 3-Hydroxy-Adipate, Peroxisomal (MAR11531)
   3-Hydroxy-Adipate [peroxisome] → 3-Hydroxy-Adipate [cytosol]
   Evidence: PMID 2739576
   Note: https://www.springer.com/gp/book/9789400957800

3026. Transport of 3-Hydroxy-Adipate, Extracellular (MAR11532)
   3-Hydroxy-Adipate [cytosol] → 3-Hydroxy-Adipate [extracellular]
   Evidence: PMID 2739576
   Note: https://www.springer.com/gp/book/9789400957800

3027. Transportof 3-Hydroxy-Sebacic Acid, Peroxisomal (MAR11536)
   3-Hydroxy-Sebacic Acid [peroxisome] → 3-Hydroxy-Sebacic Acid [cytosol]
   Evidence: PMID 8295400, 14708889, 1444166

3028. Transport of 3-Hydroxy-Sebacic Acid, Extracellular (MAR11537)
   3-Hydroxy-Sebacic Acid [cytosol] → 3-Hydroxy-Sebacic Acid [extracellular]
   Evidence: PMID 8295400, 14708889, 1444166

3029. Transport of 3-Hydoxy-Suberic Acid, Peroxisomal (MAR11541)
   3-Hydoxy-Suberic Acid [peroxisome] → 3-Hydoxy-Suberic Acid [cytosol]
   Evidence: PMID 2001377
   Note: https://www.springer.com/gp/book/9789400957800

3030. Transport of 3-Hydoxy-Suberic Acid, Extracellular (MAR11542)
   3-Hydoxy-Suberic Acid [cytosol] → 3-Hydoxy-Suberic Acid [extracellular]
   Evidence: PMID 2001377
   Note: https://www.springer.com/gp/book/9789400957800

3031. Transport of 5-Hydroxy-Hexanoate, Extracellular (MAR11546)
   5-Hydroxyhexanoic Acid [cytosol] → 5-Hydroxyhexanoic Acid [extracellular]
   Evidence: PMID 8371066
   Note: https://www.springer.com/gp/book/9789400957800

3032. Transport of 7-Hydroxy-Octanoate, Extracellular (MAR11549)
   7-Hydroxy-Octanoate [cytosol] → 7-Hydroxy-Octanoate [extracellular]
   Evidence: PMID 8799296, 2094705

3033. Transport of Ethylmalonic Acid (MAR11553)
   Ethylmalonic Acid [cytosol] → Ethylmalonic Acid [extracellular]
   Evidence: PMID 500826, 8283379, 22133302, 8725270

3034. Transport of Hexanoyl-Glycine (MAR11556)
   Hexanoyl-Glycine [cytosol] → Hexanoyl-Glycine [extracellular]
   Evidence: PMID 500826, 8283379, 22133302, 8725270

3035. Transport of Methyl-Succinate (MAR11560)
   Methyl-Succinate [cytosol] → Methyl-Succinate [extracellular]
   Evidence: PMID 8799296, 2094705

3036. Transport of Suberyl-Glycine (MAR11563)
   Suberyl-Glycine [cytosol] → Suberyl-Glycine [extracellular]
   Evidence: PMID 2775902, 947635

3037. Transport of 4-Hydroxy-Butyrate, Mitochondrial (MAR11566)
   4-Hydroxy-Butyrate [mitochondria] → 4-Hydroxy-Butyrate [cytosol]
   Evidence: PMID 9553943, 3126356

3038. Transport of 4-Hydroxy-Butyrate, Extracellular (MAR11567)
   4-Hydroxy-Butyrate [cytosol] → 4-Hydroxy-Butyrate [extracellular]
   Evidence: PMID 9553943, 3126356

3039. 1-Alkyl 2-Acylglycerol 3-Phosphocholine Transport (MAR11572)
   1-alkyl-2-lysoglycerol-3-phosphocholine [cytosol] + ATP [cytosol] + H2O [cytosol] → 1-alkyl-2-lysoglycerol-3-phosphocholine [extracellular] + ADP [cytosol] + H+ [cytosol] + Pi [cytosol]
   Genes: V3C99_001060 or V3C99_003397 or V3C99_006669 or V3C99_008684 or V3C99_010198
   Evidence: PMID 9070263, 11355874, 25947375

3040. Transport of 1-Alkyl 2-Acteylglycerol 3-Phosphocholine (MAR11582)
   2-acetyl-1-alkyl-sn-glycero-3-phosphocholine [cytosol] + ATP [cytosol] + H2O [cytosol] → 2-acetyl-1-alkyl-sn-glycero-3-phosphocholine [extracellular] + ADP [cytosol] + H+ [cytosol] + Pi [cytosol]
   Genes: V3C99_001060 or V3C99_003397 or V3C99_006669 or V3C99_008684 or V3C99_010198
   Evidence: PMID 9070263, 11355874, 25947375

3041. Transport of 1-Phosphatidyl-1D-Myo-Inositol (MAR11583)
   PI pool [cytosol] ⇌ PI pool [extracellular]
   Evidence: PMID 8145081, 10856719

3042. Transport of 1-Palmitoylglycerophosphoinositol (MAR11584)
   1-Palmitoylglycerophosphoinositol [cytosol] ⇌ 1-Palmitoylglycerophosphoinositol [extracellular]
   Evidence: PMID 8145081, 10856719

3043. Transport of 1-Arachidonoylglycerophosphoinositol (MAR11585)
   1-Arachidonoylglycerophosphoinositol [cytosol] ⇌ 1-Arachidonoylglycerophosphoinositol [extracellular]
   Evidence: PMID 8145081, 10856719

3044. Transport of 1-Stearoylglycerophosphoinositol (MAR11586)
   1-Stearoylglycerophosphoinositol [cytosol] ⇌ 1-Stearoylglycerophosphoinositol [extracellular]
   Evidence: PMID 8145081, 10856719

3045. Transport of Sphingomyeline (MAR11629)
   SM pool [cytosol] → SM pool [extracellular]

3046. Transport of Sphingomyelin (D18:0/24:1) (MAR11630)
   Sm (D18:0/24:1), Sphingomyelin [cytosol] ⇌ Sm (D18:0/24:1), Sphingomyelin [extracellular]
   Evidence: PMID 11581500, 10856719

3047. Transport of Sphingomyelin (D18:1/14:0) (MAR11631)
   Sm (D18:1/14:0), Sphingomyelin [cytosol] ⇌ Sm (D18:1/14:0), Sphingomyelin [extracellular]
   Evidence: PMID 11581500, 10856719

3048. Transport of Sphingomyelin (D18:1/15:0) (MAR11632)
   Sm (D18:1/15:0), Sphingomyelin [cytosol] ⇌ Sm (D18:1/15:0), Sphingomyelin [extracellular]
   Evidence: PMID 11581500, 10856719

3049. Transport of Sphingomyelin (D18:1/16:0) (MAR11633)
   Sm (D18:1/16:0), Sphingomyelin [cytosol] ⇌ Sm (D18:1/16:0), Sphingomyelin [extracellular]
   Evidence: PMID 11581500, 10856719

3050. Transport of Sphingomyelin (D18:1/16:1) (MAR11634)
   Sm (D18:1/16:1), Sphingomyelin [cytosol] ⇌ Sm (D18:1/16:1), Sphingomyelin [extracellular]
   Evidence: PMID 11581500, 10856719

3051. Transport of Sphingomyelin (D18:1/17:0) (MAR11635)
   Sm (D18:1/17:0), Sphingomyelin [cytosol] ⇌ Sm (D18:1/17:0), Sphingomyelin [extracellular]
   Evidence: PMID 11581500, 10856719

3052. Transport of Sphingomyelin (D18:1/18:0) (MAR11636)
   Sm (D18:1/18:0), Sphingomyelin [cytosol] ⇌ Sm (D18:1/18:0), Sphingomyelin [extracellular]
   Evidence: PMID 11581500, 10856719

3053. Transport of Sphingomyelin (D18:1/18:1) (MAR11637)
   Sm (D18:1/18:1), Sphingomyelin [cytosol] ⇌ Sm (D18:1/18:1), Sphingomyelin [extracellular]
   Evidence: PMID 11581500, 10856719

3054. Transport of Sphingomyelin (D18:1/20:0) (MAR11638)
   Sm (D18:1/20:0), Sphingomyelin [cytosol] ⇌ Sm (D18:1/20:0), Sphingomyelin [extracellular]
   Evidence: PMID 11581500, 10856719

3055. Transport of Sphingomyelin (D18:1/20:1) (MAR11639)
   Sm (D18:1/20:1), Sphingomyelin [cytosol] ⇌ Sm (D18:1/20:1), Sphingomyelin [extracellular]
   Evidence: PMID 11581500, 10856719

3056. Transport of Sphingomyelin (D18:1/21:0) (MAR11640)
   Sm (D18:1/21:0), Sphingomyelin [cytosol] ⇌ Sm (D18:1/21:0), Sphingomyelin [extracellular]
   Evidence: PMID 11581500, 10856719

3057. Transport of Sphingomyelin (D18:1/22:0) (MAR11641)
   Sm (D18:1/22:0), Sphingomyelin [cytosol] ⇌ Sm (D18:1/22:0), Sphingomyelin [extracellular]
   Evidence: PMID 11581500, 10856719

3058. Transport of Sphingomyelin (D18:1/22:1) (MAR11642)
   Sm (D18:1/22:1), Sphingomyelin [cytosol] ⇌ Sm (D18:1/22:1), Sphingomyelin [extracellular]
   Evidence: PMID 11581500, 10856719

3059. Transport of Sphingomyelin (D18:1/23:0) (MAR11643)
   Sm (D18:1/23:0), Sphingomyelin [cytosol] ⇌ Sm (D18:1/23:0), Sphingomyelin [extracellular]
   Evidence: PMID 11581500, 10856719

3060. Transport of Sphingomyelin (D18:0/24:0) (MAR11644)
   Sm (D18:0/24:0), Sphingomyelin [cytosol] ⇌ Sm (D18:0/24:0), Sphingomyelin [extracellular]
   Evidence: PMID 11581500, 10856719

3061. Transport of Sphingomyelin (D18:0/25:0) (MAR11645)
   Sm (D18:0/25:0), Sphingomyelin [cytosol] ⇌ Sm (D18:0/25:0), Sphingomyelin [extracellular]
   Evidence: PMID 11581500, 10856719

3062. Extracellular Transport of Digalactosylceramidesulfate, Active Transport (MAR11648)
   ATP [cytosol] + digalactosylceramidesulfate [cytosol] + H2O [cytosol] → ADP [cytosol] + digalactosylceramidesulfate [extracellular] + H+ [cytosol] + Pi [cytosol]
   Genes: V3C99_006669 or V3C99_010198 or V3C99_017265

3063. Transport of 1-Didecanoylglycerophosphoethanolamine (C12:0 Pe), Vescicular (MAR11680)
   1-Didecanoylglycerophosphoethanolamine (C12:0 Pe) [extracellular] → 1-Didecanoylglycerophosphoethanolamine (C12:0 Pe) [cytosol]
   Evidence: PMID 10856719

3064. Transport of 1-Tridecanoylglycerophosphoethanolamine (C13:0 Pe), Vescicular (MAR11681)
   1-Tridecanoylglycerophosphoethanolamine (C13:0 Pe) [extracellular] → 1-Tridecanoylglycerophosphoethanolamine (C13:0 Pe) [cytosol]
   Evidence: PMID 10856719

3065. Transport of 1-Myristoylglycerophosphoethanolamine (C14:0 Pe), Vescicular (MAR11682)
   1-Myristoylglycerophosphoethanolamine (C14:0 Pe) [extracellular] → 1-Myristoylglycerophosphoethanolamine (C14:0 Pe) [cytosol]
   Evidence: PMID 10856719

3066. Transport of 1-Pentadecanoylglycerophosphoethanolamine (C15:0 Pe), Vescicular (MAR11683)
   1-Pentadecanoylglycerophosphoethanolamine (C15:0 Pe) [extracellular] → 1-Pentadecanoylglycerophosphoethanolamine (C15:0 Pe) [cytosol]
   Evidence: PMID 10856719

3067. Transport of 1-Hexadecenoylglycerophosphoethanolamine (C16:1 Pe, Delta 9), Vescicular (MAR11684)
   1-Hexadecenoylglycerophosphoethanolamine (C16:1 Pe, Delta 9) [extracellular] → 1-Hexadecenoylglycerophosphoethanolamine (C16:1 Pe, Delta 9) [cytosol]
   Evidence: PMID 10856719

3068. Transport of 1-Heptadecanoylglycerophosphoethanolamine (C17:0 Pe), Vescicular (MAR11685)
   1-Heptadecanoylglycerophosphoethanolamine (C17:0 Pe) [extracellular] → 1-Heptadecanoylglycerophosphoethanolamine (C17:0 Pe) [cytosol]
   Evidence: PMID 10856719

3069. 1-Eicosatrienoylglycerophosphoethanolamine (Delta 11, 14, 17), Lpe (20:3), Vescicular (MAR11686)
   1-Eicosatrienoylglycerophosphoethanolamine (Delta 11, 14, 17), Lpe (20:3) [extracellular] → 1-Eicosatrienoylglycerophosphoethanolamine (Delta 11, 14, 17), Lpe (20:3) [cytosol]
   Evidence: PMID 10856719

3070. Transport of 1-Docosahexenoylglyceroethanolamine (Delta 4, 7, 10, 13, 16, 19), Lpe (22:6), Vescicular (MAR11687)
   1-Docosahexenoylglyceroethanolamine (Delta 4, 7, 10, 13, 16, 19), Lpe (22:6) [extracellular] → 1-Docosahexenoylglyceroethanolamine (Delta 4, 7, 10, 13, 16, 19), Lpe (22:6) [cytosol]
   Evidence: PMID 10856719

3071. Transport of 2-Linoleoylglycerophosphoethanolamine, Vescicular (MAR11688)
   2-Linoleoylglycerophosphoethanolamine [extracellular] → 2-Linoleoylglycerophosphoethanolamine [cytosol]
   Evidence: PMID 10856719

3072. Transport of 1-Arachidonoyl-Sn-Glycero-3-Phosphoethanolamine, Vescicular (MAR11689)
   1-Arachidonoyl-Sn-Glycero-3-Phosphoethanolamine [extracellular] → 1-Arachidonoyl-Sn-Glycero-3-Phosphoethanolamine [cytosol]
   Evidence: PMID 10856719

3073. Transport of 1-Dihomo-Linolenoylglycerophosphoethanolamine (20:3, Delta 8, 11, 14), Vescicular (MAR11690)
   1-Dihomo-Linolenoylglycerophosphoethanolamine (20:3, Delta 8, 11, 14) [extracellular] → 1-Dihomo-Linolenoylglycerophosphoethanolamine (20:3, Delta 8, 11, 14) [cytosol]
   Evidence: PMID 10856719

3074. Transport of 1-Linoleoylglycerophosphoethanolamine (Delta 9, 12), Vescicular (MAR11691)
   1-Linoleoylglycerophosphoethanolamine (Delta 9,12) [extracellular] → 1-Linoleoylglycerophosphoethanolamine (Delta 9,12) [cytosol]
   Evidence: PMID 10856719

3075. Transport of 1-Oleoylglycerophosphoethanolamine (Delta 9), Vescicular (MAR11692)
   1-Oleoylglycerophosphoethanolamine (Delta 9) [extracellular] → 1-Oleoylglycerophosphoethanolamine (Delta 9) [cytosol]
   Evidence: PMID 10856719

3076. Transport of 1-Palmitoylglycerophosphoethanolamine, Vescicular (MAR11693)
   1-Palmitoylglycerophosphoethanolamine [extracellular] → 1-Palmitoylglycerophosphoethanolamine [cytosol]
   Evidence: PMID 10856719

3077. Transport of 1-Stearoylglycerophosphoethanolamine, Vescicular (MAR11694)
   1-Stearoylglycerophosphoethanolamine [extracellular] → 1-Stearoylglycerophosphoethanolamine [cytosol]
   Evidence: PMID 10856719

3078. Extracellular Transport of Sphingomyeline, Active Transport (MAR11695)
   ATP [cytosol] + H2O [cytosol] + SM pool [cytosol] → ADP [cytosol] + H+ [cytosol] + Pi [cytosol] + SM pool [extracellular]
   Genes: V3C99_006669 or V3C99_010198 or V3C99_017265

3079. Transport of Sphingomyelin (D18:0/24:1), Active Transport (MAR11696)
   ATP [cytosol] + H2O [cytosol] + Sm (D18:0/24:1), Sphingomyelin [cytosol] → ADP [cytosol] + H+ [cytosol] + Pi [cytosol] + Sm (D18:0/24:1), Sphingomyelin [extracellular]
   Genes: V3C99_006669 or V3C99_010198 or V3C99_017265

3080. Transport of Sphingomyelin (D18:1/14:0), Active Transport (MAR11698)
   ATP [cytosol] + H2O [cytosol] + Sm (D18:1/14:0), Sphingomyelin [cytosol] → ADP [cytosol] + H+ [cytosol] + Pi [cytosol] + Sm (D18:1/14:0), Sphingomyelin [extracellular]
   Genes: V3C99_006669 or V3C99_010198 or V3C99_017265

3081. Transport of Sphingomyelin (D18:1/15:0), Active Transport (MAR11700)
   ATP [cytosol] + H2O [cytosol] + Sm (D18:1/15:0), Sphingomyelin [cytosol] → ADP [cytosol] + H+ [cytosol] + Pi [cytosol] + Sm (D18:1/15:0), Sphingomyelin [extracellular]
   Genes: V3C99_006669 or V3C99_010198 or V3C99_017265

3082. Transport of Sphingomyelin (D18:1/16:0), Active Transport (MAR11702)
   ATP [cytosol] + H2O [cytosol] + Sm (D18:1/16:0), Sphingomyelin [cytosol] → ADP [cytosol] + H+ [cytosol] + Pi [cytosol] + Sm (D18:1/16:0), Sphingomyelin [extracellular]
   Genes: V3C99_006669 or V3C99_010198 or V3C99_017265

3083. Transport of Sphingomyelin (D18:1/16:1), Active Transport (MAR11704)
   ATP [cytosol] + H2O [cytosol] + Sm (D18:1/16:1), Sphingomyelin [cytosol] → ADP [cytosol] + H+ [cytosol] + Pi [cytosol] + Sm (D18:1/16:1), Sphingomyelin [extracellular]
   Genes: V3C99_006669 or V3C99_010198 or V3C99_017265

3084. Transport of Sphingomyelin (D18:1/17:0), Active (MAR11706)
   ATP [cytosol] + H2O [cytosol] + Sm (D18:1/17:0), Sphingomyelin [cytosol] → ADP [cytosol] + H+ [cytosol] + Pi [cytosol] + Sm (D18:1/17:0), Sphingomyelin [extracellular]
   Genes: V3C99_006669 or V3C99_010198 or V3C99_017265

3085. Transport of Sphingomyelin (D18:1/18:0), Active (MAR11708)
   ATP [cytosol] + H2O [cytosol] + Sm (D18:1/18:0), Sphingomyelin [cytosol] → ADP [cytosol] + H+ [cytosol] + Pi [cytosol] + Sm (D18:1/18:0), Sphingomyelin [extracellular]
   Genes: V3C99_006669 or V3C99_010198 or V3C99_017265

3086. Transport of Sphingomyelin (D18:1/18:1), Active (MAR11710)
   ATP [cytosol] + H2O [cytosol] + Sm (D18:1/18:1), Sphingomyelin [cytosol] → ADP [cytosol] + H+ [cytosol] + Pi [cytosol] + Sm (D18:1/18:1), Sphingomyelin [extracellular]
   Genes: V3C99_006669 or V3C99_010198 or V3C99_017265

3087. Transport of Sphingomyelin (D18:1/20:0), Active (MAR11712)
   ATP [cytosol] + H2O [cytosol] + Sm (D18:1/20:0), Sphingomyelin [cytosol] → ADP [cytosol] + H+ [cytosol] + Pi [cytosol] + Sm (D18:1/20:0), Sphingomyelin [extracellular]
   Genes: V3C99_006669 or V3C99_010198 or V3C99_017265

3088. Transport of Sphingomyelin (D18:1/20:1), Active (MAR11714)
   ATP [cytosol] + H2O [cytosol] + Sm (D18:1/20:1), Sphingomyelin [cytosol] → ADP [cytosol] + H+ [cytosol] + Pi [cytosol] + Sm (D18:1/20:1), Sphingomyelin [extracellular]
   Genes: V3C99_006669 or V3C99_010198 or V3C99_017265

3089. Transport of Sphingomyelin (D18:1/21:0), Active (MAR11716)
   ATP [cytosol] + H2O [cytosol] + Sm (D18:1/21:0), Sphingomyelin [cytosol] → ADP [cytosol] + H+ [cytosol] + Pi [cytosol] + Sm (D18:1/21:0), Sphingomyelin [extracellular]
   Genes: V3C99_006669 or V3C99_010198 or V3C99_017265

3090. Transport of Sphingomyelin (D18:1/22:0), Active Transport (MAR11718)
   ATP [cytosol] + H2O [cytosol] + Sm (D18:1/22:0), Sphingomyelin [cytosol] → ADP [cytosol] + H+ [cytosol] + Pi [cytosol] + Sm (D18:1/22:0), Sphingomyelin [extracellular]
   Genes: V3C99_006669 or V3C99_010198 or V3C99_017265

3091. Transport of Sphingomyelin (D18:1/22:1), Active (MAR11720)
   ATP [cytosol] + H2O [cytosol] + Sm (D18:1/22:1), Sphingomyelin [cytosol] → ADP [cytosol] + H+ [cytosol] + Pi [cytosol] + Sm (D18:1/22:1), Sphingomyelin [extracellular]
   Genes: V3C99_006669 or V3C99_010198 or V3C99_017265

3092. Transport of Sphingomyelin (D18:1/23:0), Active (MAR11722)
   ATP [cytosol] + H2O [cytosol] + Sm (D18:1/23:0), Sphingomyelin [cytosol] → ADP [cytosol] + H+ [cytosol] + Pi [cytosol] + Sm (D18:1/23:0), Sphingomyelin [extracellular]
   Genes: V3C99_006669 or V3C99_010198 or V3C99_017265

3093. Transport of Sphingomyelin (D18:0/24:0), Active Transport (MAR11724)
   ATP [cytosol] + H2O [cytosol] + Sm (D18:0/24:0), Sphingomyelin [cytosol] → ADP [cytosol] + H+ [cytosol] + Pi [cytosol] + Sm (D18:0/24:0), Sphingomyelin [extracellular]
   Genes: V3C99_006669 or V3C99_010198 or V3C99_017265

3094. Transport of Sphingomyelin (D18:0/25:0), Active Transport (MAR11726)
   ATP [cytosol] + H2O [cytosol] + Sm (D18:0/25:0), Sphingomyelin [cytosol] → ADP [cytosol] + H+ [cytosol] + Pi [cytosol] + Sm (D18:0/25:0), Sphingomyelin [extracellular]
   Genes: V3C99_006669 or V3C99_010198 or V3C99_017265

3095. Transport of 2-Hydroxy-Isocaproate, Extracellular, Uptake (MAR11728)
   2-Hydroxy-Isocaproate [extracellular] ⇌ 2-Hydroxy-Isocaproate [cytosol]

3096. Transport of 2-Hydroxy-Glutarate, Extracellular (MAR11733)
   2-Hydroxy-Glutarate [cytosol] → 2-Hydroxy-Glutarate [extracellular]
   Evidence: PMID 16573641

3097. Transport of Glutarate, Extracellular (MAR11735)
   Glutarate [cytosol] → Glutarate [extracellular]

3098. Transport of 7Z, 10Z-Hexadecadienoic Acid into Extracellular Space (MAR11738)
   ATP [cytosol] + H2O [cytosol] + 7Z,10Z-Hexadecadienoic Acid [cytosol] → ADP [cytosol] + H+ [cytosol] + Pi [cytosol] + 7Z,10Z-Hexadecadienoic Acid [extracellular]
   Evidence: PMID 24653705, 9831619, 5555776, 23104810

3099. Transport of 7, 10, 13-Hexadecatrienoic Acid into Extracellular Space (MAR11742)
   ATP [cytosol] + H2O [cytosol] + (Z,Z,Z)-7,10,13-Hexadecatrienoic Acid [cytosol] → ADP [cytosol] + H+ [cytosol] + Pi [cytosol] + (Z,Z,Z)-7,10,13-Hexadecatrienoic Acid [extracellular]
   Evidence: PMID 24653705, 9831619, 5555776, 23104810

3100. Transport of Trans-Delta-2-Heptadecanoic Acid, Extracellular (MAR11747)
   ATP [cytosol] + H2O [cytosol] + Trans-Delta-2-Heptadecanoic Acid [cytosol] → ADP [cytosol] + H+ [cytosol] + Pi [cytosol] + Trans-Delta-2-Heptadecanoic Acid [extracellular]
   Evidence: PMID 24653705, 9831619, 5555776, 23104810

3101. Transport of Trans, Cis, Cis-2, 11, 14-Eicosatrienoic Acid (MAR11750)
   ATP [cytosol] + H2O [cytosol] + Trans,Cis,Cis-2,11,14-Eicosatrienoic Acid [cytosol] → ADP [cytosol] + H+ [cytosol] + Pi [cytosol] + Trans,Cis,Cis-2,11,14-Eicosatrienoic Acid [extracellular]

3102. Transport of 5, 8, 11, 14, 17-Eicosapentenoic Acid, Extracellular Space (MAR11754)
   ATP [cytosol] + H2O [cytosol] + 5,8,11,14,17-Eicosapentenoic Acid [cytosol] → ADP [cytosol] + H+ [cytosol] + Pi [cytosol] + 5,8,11,14,17-Eicosapentenoic Acid [extracellular]
   Evidence: PMID 24653705, 9831619, 5555776, 23104810

3103. Transport of Androst-4-Ene-3, 17-Dione, Extracellular (MAR11757)
   4-androstene-3,17-dione [cytosol] + ATP [cytosol] + H2O [cytosol] → ADP [cytosol] + H+ [cytosol] + Pi [cytosol] + 4-androstene-3,17-dione [extracellular]
   Genes: V3C99_006669 or V3C99_010198
   Evidence: PMID 15290871

3104. Transport of 5Alpha-Androstane-3Alpha, 17Beta-Diol, Extracellular (MAR11761)
   5alpha-androstane-3alpha,17beta-diol [cytosol] + ATP [cytosol] + H2O [cytosol] → ADP [cytosol] + H+ [cytosol] + Pi [cytosol] + 5alpha-androstane-3alpha,17beta-diol [extracellular]
   Genes: V3C99_006669 or V3C99_010198
   Evidence: PMID 15290871

3105. Transport of 2-Hydroxyestradiol-17Beta, Extracellular (MAR11762)
   2-hydroxyestradiol-17beta [cytosol] + ATP [cytosol] + H2O [cytosol] → ADP [cytosol] + H+ [cytosol] + Pi [cytosol] + 2-hydroxyestradiol-17beta [extracellular]
   Genes: V3C99_006669 or V3C99_010198
   Evidence: PMID 15290871

3106. Transport of 2-Methoxyestrone, Extracellular (MAR11763)
   2-methoxyestrone [cytosol] + ATP [cytosol] + H2O [cytosol] → ADP [cytosol] + H+ [cytosol] + Pi [cytosol] + 2-methoxyestrone [extracellular]
   Genes: V3C99_006669 or V3C99_010198
   Evidence: PMID 15290871

3107. Transport of 2-Methoxyestradiol-17Beta, Extracellular (MAR11764)
   2-methoxyestradiol-17beta [cytosol] + ATP [cytosol] + H2O [cytosol] → ADP [cytosol] + H+ [cytosol] + Pi [cytosol] + 2-methoxyestradiol-17beta [extracellular]
   Genes: V3C99_006669 or V3C99_010198
   Evidence: PMID 15290871

3108. Transport of 21-Hydroxyallopregnanolone, Extracellular (MAR11765)
   21-hydroxyallopregnanolone [cytosol] + ATP [cytosol] + H2O [cytosol] → ADP [cytosol] + H+ [cytosol] + Pi [cytosol] + 21-hydroxyallopregnanolone [extracellular]
   Genes: V3C99_006669 or V3C99_010198
   Evidence: PMID 15290871

3109. Transport of 11-Deoxycortisol, Extracellular (MAR11766)
   11-deoxycortisol [cytosol] + ATP [cytosol] + H2O [cytosol] → ADP [cytosol] + H+ [cytosol] + Pi [cytosol] + 11-deoxycortisol [extracellular]
   Genes: V3C99_006669 or V3C99_010198
   Evidence: PMID 15290871

3110. Transport of 11-Deoxycorticosterone, Extracellular (MAR11767)
   11-deoxycorticosterone [cytosol] + ATP [cytosol] + H2O [cytosol] → ADP [cytosol] + H+ [cytosol] + Pi [cytosol] + 11-deoxycorticosterone [extracellular]
   Genes: V3C99_006669 or V3C99_010198
   Evidence: PMID 15290871

3111. Transport of Pregnenolone, Extracellular (MAR11768)
   ATP [cytosol] + H2O [cytosol] + pregnenolone [cytosol] → ADP [cytosol] + H+ [cytosol] + Pi [cytosol] + pregnenolone [extracellular]
   Genes: V3C99_006669 or V3C99_010198
   Evidence: PMID 15290871

3112. Transport of Allopregnanolone, Extracellular (MAR11769)
   allopregnanolone [cytosol] + ATP [cytosol] + H2O [cytosol] → ADP [cytosol] + H+ [cytosol] + Pi [cytosol] + allopregnanolone [extracellular]
   Genes: V3C99_006669 or V3C99_010198
   Evidence: PMID 15290871

3113. Transport of 17Alpha-Hydroxyprogesterone, Extracellular (MAR11770)
   17alpha-hydroxyprogesterone [cytosol] + ATP [cytosol] + H2O [cytosol] → ADP [cytosol] + H+ [cytosol] + Pi [cytosol] + 17alpha-hydroxyprogesterone [extracellular]
   Genes: V3C99_006669 or V3C99_010198
   Evidence: PMID 15290871

3114. Transport of 17Alpha-Hydroxypregnenolone, Extracellular (MAR11771)
   17alpha-hydroxypregnenolone [cytosol] + ATP [cytosol] + H2O [cytosol] → ADP [cytosol] + H+ [cytosol] + Pi [cytosol] + 17alpha-hydroxypregnenolone [extracellular]
   Genes: V3C99_006669 or V3C99_010198
   Evidence: PMID 15290871

3115. Transport of 5Alpha-Pregnane-3, 20-Dione, Extracellular (MAR11772)
   5alpha-pregnane-3,20-dione [cytosol] + ATP [cytosol] + H2O [cytosol] → ADP [cytosol] + H+ [cytosol] + Pi [cytosol] + 5alpha-pregnane-3,20-dione [extracellular]
   Genes: V3C99_006669 or V3C99_010198
   Evidence: PMID 15290871

3116. Transport of Pregnenolone Sulfate, Extracellular (MAR11773)
   ATP [cytosol] + H2O [cytosol] + pregnenolone sulfate [cytosol] → ADP [cytosol] + H+ [cytosol] + Pi [cytosol] + pregnenolone sulfate [extracellular]
   Genes: V3C99_006669 or V3C99_010198
   Evidence: PMID 15290871

3117. Transport of 17Alpha-Hydroxypregnenolone Sulfate, Extracellular (MAR11774)
   17alpha-hydroxypregnenolone sulfate [cytosol] + ATP [cytosol] + H2O [cytosol] → ADP [cytosol] + H+ [cytosol] + Pi [cytosol] + 17alpha-hydroxypregnenolone sulfate [extracellular]
   Genes: V3C99_006669 or V3C99_010198
   Evidence: PMID 15290871

3118. Transport (ATP-Dependent) into Extracellular Space (MAR11778)
   4-hydroxy-2-nonenal [cytosol] + ATP [cytosol] + H2O [cytosol] → ADP [cytosol] + H+ [cytosol] + Pi [cytosol] + 4-hydroxy-2-nonenal [extracellular]
   Genes: V3C99_017265
   Evidence: PMID 17121932

3119. Transport by Glut-5 Transporter into Extracellular Space (MAR11779)
   D-glucarate [extracellular] ⇌ D-glucarate [cytosol]
   Genes: V3C99_007931 or V3C99_017719 or V3C99_017759
   Evidence: PMID 23084044

3120. 2-Hydroxyphenylacetate Proton Symport, Cytosol (MAR11780)
   2-hydroxyphenylacetate [cytosol] + H+ [cytosol] ⇌ H+ [extracellular] + 2-hydroxyphenylacetate [extracellular]
   Genes: V3C99_014962
   Evidence: PMID 15686408

3121. Facilitated Diffusion Through Uniport Oct1 into Extracellular Space (MAR11782)
   N-methylhistamine [cytosol] ⇌ N-methylhistamine [extracellular]
   Genes: V3C99_005356
   Evidence: PMID 12883891, 16648665

3122. Facilitated Diffusion Through Uniport Oct2 into Extracellular Space (MAR11783)
   N-methylsalsolinol [cytosol] ⇌ N-methylsalsolinol [extracellular]
   Genes: V3C99_005356
   Evidence: PMID 17460754

3123. Facilitated Diffusion Through Uniport Oct2 into Extracellular Space (MAR11784)
   salsolinol [cytosol] ⇌ salsolinol [extracellular]
   Genes: V3C99_005356
   Evidence: PMID 17460754

3124. Transport by Monocarboxylate Transporter-2 into Extracellular Space (MAR11785)
   H+ [extracellular] + 2-oxobutyrate [extracellular] ⇌ 2-oxobutyrate [cytosol] + H+ [cytosol]
   Genes: V3C99_014962
   Evidence: PMID 9786900, 17502341

3125. MAR05348
   2-oxobutyrate [cytosol] + H+ [cytosol] → 2-oxobutyrate [mitochondria] + H+ [mitochondria]
   Genes: V3C99_014962
   Evidence: PMID 12107270, 12739169, 12829793, 17245649, 18375207, 8476015, 8557697, 9786900

3126. MAR05349
   2-oxobutyrate [mitochondria] + H+ [inner mitochondria] → 2-oxobutyrate [cytosol] + H+ [mitochondria]
   Genes: V3C99_014962
   Evidence: PMID 17603022, 6240978, 7876265

3127. Transport by ABCg2 into Extracellular Space (MAR11786)
   ATP [cytosol] + H2O [cytosol] + protoporphyrin [cytosol] → ADP [cytosol] + H+ [cytosol] + Pi [cytosol] + protoporphyrin [extracellular]
   Genes: V3C99_002790 or V3C99_008223 or V3C99_008229 or V3C99_008672 or V3C99_008675
   Evidence: PMID 20705604

3128. Transport in via Sodium Symport into Extracellular Space (MAR11791)
   Na+ [extracellular] + selenomethionine [extracellular] → Na+ [cytosol] + selenomethionine [cytosol]
   Genes: V3C99_005356 or V3C99_017307
   Evidence: PMID 2723818

3129. Assumed Passive Diffusion into Extracellular Space (MAR11960)
   selenomethionine [extracellular] ⇌ selenomethionine [cytosol]

3130. Transport (ATP-Dependent) into Extracellular Space (MAR11792)
   (18R)-HEPE [cytosol] + ATP [cytosol] + H2O [cytosol] → ADP [cytosol] + H+ [cytosol] + Pi [cytosol] + (18R)-HEPE [extracellular]
   Genes: V3C99_017265
   Evidence: PMID 18353444, 23945567

3131. Transport (ATP-Dependent) into Extracellular Space (MAR11793)
   5(S)-HEPE [cytosol] + ATP [cytosol] + H2O [cytosol] → ADP [cytosol] + H+ [cytosol] + Pi [cytosol] + 5(S)-HEPE [extracellular]
   Genes: V3C99_017265
   Evidence: PMID 18353444, 23945567

3132. Transport (ATP-Dependent) into Extracellular Space (MAR11794)
   5,15-DiHETE [cytosol] + ATP [cytosol] + H2O [cytosol] → ADP [cytosol] + H+ [cytosol] + Pi [cytosol] + 5,15-DiHETE [extracellular]
   Genes: V3C99_017265
   Evidence: PMID 18353444, 23945567

3133. Transport (ATP-Dependent) into Extracellular Space (MAR11795)
   15-deoxy-prostaglandin J2 [cytosol] + ATP [cytosol] + H2O [cytosol] → ADP [cytosol] + H+ [cytosol] + Pi [cytosol] + 15-deoxy-prostaglandin J2 [extracellular]
   Genes: V3C99_017265
   Evidence: PMID 12835412, 18353444

3134. Transport (ATP-Dependent) into Extracellular Space (MAR11796)
   11-dehydro-thromboxane B2 [cytosol] + ATP [cytosol] + H2O [cytosol] → ADP [cytosol] + H+ [cytosol] + Pi [cytosol] + 11-dehydro-thromboxane B2 [extracellular]
   Genes: V3C99_017265
   Evidence: PMID 12835412, 18353444

3135. Transport by Ent1/Ent2 into Extracellular Space (MAR11801)
   quinonoid dihydrobiopterin [extracellular] ⇌ quinonoid dihydrobiopterin [cytosol]
   Genes: V3C99_006581 or V3C99_006620
   Evidence: PMID 20956085

3136. Export Mediated by ATP Binding Cassette (ABC) Transporters (MAR11802)
   ATP [cytosol] + H2O [cytosol] + sphingosine-1-phosphate [cytosol] → ADP [cytosol] + H+ [cytosol] + Pi [cytosol] + sphingosine-1-phosphate [extracellular]
   Genes: V3C99_003397 or V3C99_017265

3137. Tyraminium Transport, Cytosol (MAR11806)
   tyramine [cytosol] ⇌ tyramine [extracellular]
   Genes: V3C99_005356
   Evidence: PMID 16722235

3138. Facilitated Diffusion Through Uniport Octs Transporters into Extracellular Space (MAR11807)
   1,3-diaminopropane [cytosol] ⇌ 1,3-diaminopropane [extracellular]
   Genes: V3C99_005356
   Evidence: PMID 23458604, 21128598

3139. (3, 4-Dihydroxyphenyl)Acetate (Dopac) Transport, Cytosol (MAR11812)
   3,4-dihydroxyphenylacetate [cytosol] ⇌ 3,4-dihydroxyphenylacetate [extracellular]
   Genes: V3C99_016859
   Evidence: PMID 14737013

3140. 3, 4-Dihydroxymandelate Transport, Cytosol (MAR11813)
   3,4-dihydroxymandelate [cytosol] ⇌ 3,4-dihydroxymandelate [extracellular]
   Genes: V3C99_016859
   Evidence: PMID 14737013

3141. 5-Methoxytryptophol Transport, Cytosol (MAR11814)
   5-methoxytryptophol [cytosol] ⇌ 5-methoxytryptophol [extracellular]
   Genes: V3C99_016859
   Evidence: PMID 14737013

3142. Transport of Isobutyrylglycine into Cytosol (MAR11816)
   isobutyrylglycine [mitochondria] → isobutyrylglycine [cytosol]
   Evidence: PMID 20836999

3143. Transport of Isobutyrylglycine into Extracellular Space (MAR11817)
   isobutyrylglycine [cytosol] → isobutyrylglycine [extracellular]
   Evidence: PMID 20836999

3144. Transport of N-Acetyl-L-Cysteine into Cytosol (MAR11819)
   N-acetyl-L-cysteine [mitochondria] ⇌ N-acetyl-L-cysteine [cytosol]

3145. Transport of N-Acetyl-L-Cysteine into Extracellular Space (MAR11820)
   N-acetyl-L-cysteine [cytosol] ⇌ N-acetyl-L-cysteine [extracellular]

3146. Transport of Trans-4-Coumarate, Mitochondrial (MAR11822)
   4-coumarate [mitochondria] ⇌ 4-coumarate [cytosol]

3147. Transport of 4-Hydroxybenzoate, Extracellular Space (MAR11824)
   4-hydroxybenzoate [cytosol] → 4-hydroxybenzoate [extracellular]

3148. Transport of Succinic Semialdehyde, Mitochondrial (MAR11825)
   succinate semialdehyde [mitochondria] ⇌ succinate semialdehyde [cytosol]

3149. Transport of Succinic Semialdehyde, Extracellular Space (MAR11826)
   succinate semialdehyde [cytosol] ⇌ succinate semialdehyde [extracellular]

3150. Transport of 15(R)-HEPE, Endoplasmatic Reticulum, Active Transport (MAR11828)
   15(R)-HEPE [endoplasmic reticulum] + ATP [endoplasmic reticulum] + H2O [endoplasmic reticulum] → 15(R)-HEPE [cytosol] + ADP [endoplasmic reticulum] + H+ [endoplasmic reticulum] + Pi [endoplasmic reticulum]
   Evidence: PMID 24653705, 9831619, 5555776, 23104810

3151. Transport of 15(R)-HEPE, Extracellular Space, Active Transport (MAR11829)
   15(R)-HEPE [cytosol] + ATP [cytosol] + H2O [cytosol] → ADP [cytosol] + H+ [cytosol] + Pi [cytosol] + 15(R)-HEPE [extracellular]
   Evidence: PMID 24653705, 9831619, 5555776, 23104810

3152. Transport of Succinic Semialdehyde, Mitochondrial (MAR11831)
   ecgonine-methyl ester [endoplasmic reticulum] ⇌ ecgonine-methyl ester [cytosol]

3153. Transport of Succinic Semialdehyde, Extracellular Space (MAR11832)
   ecgonine-methyl ester [cytosol] ⇌ ecgonine-methyl ester [extracellular]

3154. Transport of 12 Hydroxy Arachidonic Acid, Endoplasmatic Reticulum, Active Transport (MAR11834)
   12-hydroxy-arachidonate [endoplasmic reticulum] + ATP [endoplasmic reticulum] + H2O [endoplasmic reticulum] → ADP [endoplasmic reticulum] + H+ [endoplasmic reticulum] + Pi [endoplasmic reticulum] + 12-hydroxy-arachidonate [cytosol]
   Evidence: PMID 9831619, 5555776, 23104810

3155. Transport of 12 Hydroxy Arachidonic Acid, Extracellular Space, Active Transport (MAR11835)
   ATP [cytosol] + H2O [cytosol] + 12-hydroxy-arachidonate [cytosol] → ADP [cytosol] + H+ [cytosol] + Pi [cytosol] + 12-hydroxy-arachidonate [extracellular]
   Evidence: PMID 9831619, 5555776, 23104810

3156. Transport of 18 Hydroxy Arachidonic Acid, Endoplasmatic Reticulum, Active Transport (MAR11837)
   18-hydroxy-arachidonate [endoplasmic reticulum] + ATP [endoplasmic reticulum] + H2O [endoplasmic reticulum] → ADP [endoplasmic reticulum] + H+ [endoplasmic reticulum] + Pi [endoplasmic reticulum] + 18-hydroxy-arachidonate [cytosol]
   Evidence: PMID 9831619, 5555776, 23104810

3157. Transport of 18 Hydroxy Arachidonic Acid, Extracellular Space, Active Transport (MAR11838)
   ATP [cytosol] + H2O [cytosol] + 18-hydroxy-arachidonate [cytosol] → ADP [cytosol] + H+ [cytosol] + Pi [cytosol] + 18-hydroxy-arachidonate [extracellular]
   Evidence: PMID 9831619, 5555776, 23104810

3158. Transport of Squalene, Endoplasmatic Reticulum, within Chylomicron (MAR11840)
   squalene [endoplasmic reticulum] → squalene [cytosol]
   Evidence: PMID 10998465

3159. Transport of Squalene, Extracellular Space, within Chylomicron (MAR11841)
   squalene [cytosol] → squalene [extracellular]
   Evidence: PMID 10998465

3160. Transport of 5-Guanidino-2-Oxopentanoic Acid, Peroxisomal (MAR11845)
   5-guanidino-2-oxopentanoate [peroxisome] ⇌ 5-guanidino-2-oxopentanoate [cytosol]

3161. Transport of 5-Guanidino-2-Oxopentanoic Acid, Extracellular (MAR11846)
   5-guanidino-2-oxopentanoate [cytosol] ⇌ 5-guanidino-2-oxopentanoate [extracellular]

3162. Transport of 3Beta-Hydroxyandrost-5-En-17-One (MAR11849)
   ATP [cytosol] + dehydroepiandrosterone [cytosol] + H2O [cytosol] → ADP [cytosol] + H+ [cytosol] + Pi [cytosol] + dehydroepiandrosterone [extracellular]
   Evidence: PMID 15448171

3163. Transport of 16Alpha-Hydroxydehydroepiandrosterone, Endoplasmatic Reticulum (MAR11851)
   16alpha-hydroxydehydroepiandrosterone [endoplasmic reticulum] + ATP [cytosol] + H2O [cytosol] → ADP [cytosol] + H+ [cytosol] + Pi [cytosol] + 16alpha-hydroxydehydroepiandrosterone [cytosol]
   Evidence: PMID 15290871

3164. Transport of 16Alpha-Hydroxydehydroepiandrosterone, Extracellular (MAR11758)
   ATP [cytosol] + H2O [cytosol] + 16alpha-hydroxydehydroepiandrosterone [cytosol] → ADP [cytosol] + H+ [cytosol] + Pi [cytosol] + 16alpha-hydroxydehydroepiandrosterone [extracellular]
   Genes: V3C99_006669 or V3C99_010198
   Evidence: PMID 15290871

3165. Transport of 5Alpha-Androstane-3, 17-Dione, Endoplasmatic Reticulum (MAR11854)
   5alpha-androstane-3,17-dione [endoplasmic reticulum] + ATP [cytosol] + H2O [cytosol] → 5alpha-androstane-3,17-dione [cytosol] + ADP [cytosol] + H+ [cytosol] + Pi [cytosol]
   Evidence: PMID 15290871

3166. Transport of 5Alpha-Androstane-3, 17-Dione, Extracellular (MAR11760)
   5alpha-androstane-3,17-dione [cytosol] + ATP [cytosol] + H2O [cytosol] → ADP [cytosol] + H+ [cytosol] + Pi [cytosol] + 5alpha-androstane-3,17-dione [extracellular]
   Genes: V3C99_006669 or V3C99_010198
   Evidence: PMID 15290871

3167. Transport of Estrone, Extracellular (MAR11857)
   ATP [cytosol] + estrone [cytosol] + H2O [cytosol] → ADP [cytosol] + H+ [cytosol] + Pi [cytosol] + estrone [extracellular]
   Evidence: PMID 15290871, 11105986

3168. Transport of 2-Hydroxyestrone, Extracellular (MAR11859)
   2-hydroxyestrone [cytosol] + ATP [cytosol] + H2O [cytosol] → ADP [cytosol] + H+ [cytosol] + Pi [cytosol] + 2-hydroxyestrone [extracellular]
   Evidence: PMID 15290871, 11105986

3169. Transport of Cholesterol-Ester-Palm, Endoplasmatic Reticulum, within Lipoproteins (MAR11872)
   cholesterol-ester-palm [endoplasmic reticulum] → cholesterol-ester-palm [cytosol]
   Evidence: PMID 10998465

3170. Transport of Cholesterol-Ester-Palm, Extracellular Space, within Lipoproteins (MAR11873)
   cholesterol-ester-palm [cytosol] → cholesterol-ester-palm [extracellular]
   Evidence: PMID 10998465

3171. Transport of (24S)-24-Hydroxycholesterol, Endoplasmatic Reticulum, within Lipoproteins (MAR11877)
   24-hydroxycholesterol [endoplasmic reticulum] → 24-hydroxycholesterol [cytosol]
   Evidence: PMID 10998465

3172. Transport of (24S)-24-Hydroxycholesterol, Extracellular Space, within Lipoproteins (MAR11878)
   24-hydroxycholesterol [cytosol] → 24-hydroxycholesterol [extracellular]
   Evidence: PMID 10998465

3173. Transport of 25-Hydroxycholesterol, Endoplasmatic Reticulum, within Lipoproteins (MAR11882)
   25-hydroxycholesterol [endoplasmic reticulum] → 25-hydroxycholesterol [cytosol]
   Evidence: PMID 10998465

3174. Transport of 25-Hydroxycholesterol, Extracellular Space, within Lipoproteins (MAR11883)
   25-hydroxycholesterol [cytosol] → 25-hydroxycholesterol [extracellular]
   Evidence: PMID 10998465

3175. Transport of Desmosterol, Endoplasmatic Reticulum, within Lipoproteins (MAR11885)
   desmosterol [endoplasmic reticulum] → desmosterol [cytosol]
   Evidence: PMID 10998465